# Fatty acid biosynthesis - Halorhodospira halochloris
KEGG pathway hhk00061
Organism: Halorhodospira halochloris (Prokaryotes > Bacteria > other Gammaproteobacteria > Halorhodospira)
The steps and any description are KEGG's general ones. This genome's genes are matched to them by orthology.
Class: Metabolism > Lipid metabolism

Fatty acid biosynthesis, elongation (module M00083, complete in this genome)
1. Acetyl-[acyl-carrier protein] + Malonyl-[acyl-carrier protein] => Acetoacetyl-[acp]. Acetyl-[acyl-carrier protein] + Malonyl-[acyl-carrier protein] <=> Acetoacetyl-[acp] + CO2 + Acyl-carrier protein (R04355, EC 2.3.1.179, 2.3.1.41). Catalysed by 3-oxoacyl-[acyl-carrier-protein] synthase I: fabB (HH1059_12840); 3-oxoacyl-[acyl-carrier-protein] synthase II: fabF1 (HH1059_12970).
2. Acetoacetyl-[acp] <=> (3R)-3-Hydroxybutanoyl-[acyl-carrier protein]. (3R)-3-Hydroxybutanoyl-[acyl-carrier protein] + NADP+ <=> Acetoacetyl-[acp] + NADPH + H+ (R04533, EC 1.1.1.100). Catalysed by 3-oxoacyl-[acyl-carrier protein] reductase: HH1059_12510, fabG_1 (HH1059_12990).
3. (3R)-3-Hydroxybutanoyl-[acyl-carrier protein] <=> But-2-enoyl-[acyl-carrier protein]. (3R)-3-Hydroxybutanoyl-[acyl-carrier protein] <=> But-2-enoyl-[acyl-carrier protein] + H2O (R04428, EC 4.2.1.59). Catalysed by 3-hydroxyacyl-[acyl-carrier protein] dehydratase / trans-2-decenoyl-[acyl-carrier protein] isomerase: fabA (HH1059_12850); 3-hydroxyacyl-[acyl-carrier-protein] dehydratase: fabZ (HH1059_07680).
4. But-2-enoyl-[acyl-carrier protein] <=> Butyryl-[acp]. Butyryl-[acp] + NAD+ <=> But-2-enoyl-[acyl-carrier protein] + NADH + H+ (R04429, EC 1.3.1.9). Catalysed by enoyl-[acyl-carrier protein] reductase I: HH1059_05380. Alternatively: Butyryl-[acp] + NADP+ <=> But-2-enoyl-[acyl-carrier protein] + NADPH + H+ (R04430, EC 1.3.1.10). Catalysed by enoyl-[acyl-carrier protein] reductase I: HH1059_05380.
5. Butyryl-[acp] + Malonyl-[acyl-carrier protein] => 3-Oxohexanoyl-[acp]. Butyryl-[acp] + Malonyl-[acyl-carrier protein] <=> 3-Oxohexanoyl-[acp] + CO2 + Acyl-carrier protein (R04952, EC 2.3.1.179, 2.3.1.41). Catalysed by 3-oxoacyl-[acyl-carrier-protein] synthase I: fabB; 3-oxoacyl-[acyl-carrier-protein] synthase II: fabF1.
6. 3-Oxohexanoyl-[acp] <=> (3R)-3-Hydroxyhexanoyl-[acyl-carrier protein]. (3R)-3-Hydroxyhexanoyl-[acyl-carrier protein] + NADP+ <=> 3-Oxohexanoyl-[acp] + NADPH + H+ (R04953, EC 1.1.1.100). Catalysed by 3-oxoacyl-[acyl-carrier protein] reductase: HH1059_12510, fabG_1.
7. (3R)-3-Hydroxyhexanoyl-[acyl-carrier protein] <=> trans-Hex-2-enoyl-[acp]. (3R)-3-Hydroxyhexanoyl-[acyl-carrier protein] <=> trans-Hex-2-enoyl-[acp] + H2O (R04954, EC 4.2.1.59). Catalysed by 3-hydroxyacyl-[acyl-carrier protein] dehydratase / trans-2-decenoyl-[acyl-carrier protein] isomerase: fabA; 3-hydroxyacyl-[acyl-carrier-protein] dehydratase: fabZ.
8. trans-Hex-2-enoyl-[acp] <=> Hexanoyl-[acp]. Hexanoyl-[acp] + NAD+ <=> trans-Hex-2-enoyl-[acp] + NADH + H+ (R04955, EC 1.3.1.9). Catalysed by enoyl-[acyl-carrier protein] reductase I: HH1059_05380. Alternatively: Hexanoyl-[acp] + NADP+ <=> trans-Hex-2-enoyl-[acp] + NADPH + H+ (R04956, EC 1.3.1.10). Catalysed by enoyl-[acyl-carrier protein] reductase I: HH1059_05380.
9. Hexanoyl-[acp] + Malonyl-[acyl-carrier protein] => 3-Oxooctanoyl-[acp]. Hexanoyl-[acp] + Malonyl-[acyl-carrier protein] <=> 3-Oxooctanoyl-[acp] + CO2 + Acyl-carrier protein (R04957, EC 2.3.1.179, 2.3.1.41). Catalysed by 3-oxoacyl-[acyl-carrier-protein] synthase I: fabB; 3-oxoacyl-[acyl-carrier-protein] synthase II: fabF1.
10. 3-Oxooctanoyl-[acp] <=> (3R)-3-Hydroxyoctanoyl-[acyl-carrier protein]. (3R)-3-Hydroxyoctanoyl-[acyl-carrier protein] + NADP+ <=> 3-Oxooctanoyl-[acp] + NADPH + H+ (R04536, EC 1.1.1.100). Catalysed by 3-oxoacyl-[acyl-carrier protein] reductase: HH1059_12510, fabG_1.
11. (3R)-3-Hydroxyoctanoyl-[acyl-carrier protein] <=> trans-Oct-2-enoyl-[acp]. (3R)-3-Hydroxyoctanoyl-[acyl-carrier protein] <=> trans-Oct-2-enoyl-[acp] + H2O (R04537, EC 4.2.1.59). Catalysed by 3-hydroxyacyl-[acyl-carrier protein] dehydratase / trans-2-decenoyl-[acyl-carrier protein] isomerase: fabA; 3-hydroxyacyl-[acyl-carrier-protein] dehydratase: fabZ.
12. trans-Oct-2-enoyl-[acp] <=> Octanoyl-[acp]. Octanoyl-[acp] + NAD+ <=> trans-Oct-2-enoyl-[acp] + NADH + H+ (R04958, EC 1.3.1.9). Catalysed by enoyl-[acyl-carrier protein] reductase I: HH1059_05380. Alternatively: Octanoyl-[acp] + NADP+ <=> trans-Oct-2-enoyl-[acp] + NADPH + H+ (R04959, EC 1.3.1.10). Catalysed by enoyl-[acyl-carrier protein] reductase I: HH1059_05380.
13. Octanoyl-[acp] + Malonyl-[acyl-carrier protein] => 3-Oxodecanoyl-[acp]. Octanoyl-[acp] + Malonyl-[acyl-carrier protein] <=> 3-Oxodecanoyl-[acp] + CO2 + Acyl-carrier protein (R04960, EC 2.3.1.179, 2.3.1.41). Catalysed by 3-oxoacyl-[acyl-carrier-protein] synthase I: fabB; 3-oxoacyl-[acyl-carrier-protein] synthase II: fabF1.
14. 3-Oxodecanoyl-[acp] <=> (3R)-3-Hydroxydecanoyl-[acyl-carrier protein]. (3R)-3-Hydroxydecanoyl-[acyl-carrier protein] + NADP+ <=> 3-Oxodecanoyl-[acp] + NADPH (R04534, EC 1.1.1.100). Catalysed by 3-oxoacyl-[acyl-carrier protein] reductase: HH1059_12510, fabG_1.
15. (3R)-3-Hydroxydecanoyl-[acyl-carrier protein] <=> trans-Dec-2-enoyl-[acp]. (3R)-3-Hydroxydecanoyl-[acyl-carrier protein] <=> trans-Dec-2-enoyl-[acp] + H2O (R04535, EC 4.2.1.59). Catalysed by 3-hydroxyacyl-[acyl-carrier protein] dehydratase / trans-2-decenoyl-[acyl-carrier protein] isomerase: fabA; 3-hydroxyacyl-[acyl-carrier-protein] dehydratase: fabZ.
16. trans-Dec-2-enoyl-[acp] <=> Decanoyl-[acp]. Decanoyl-[acp] + NAD+ <=> trans-Dec-2-enoyl-[acp] + NADH + H+ (R04961, EC 1.3.1.9). Catalysed by enoyl-[acyl-carrier protein] reductase I: HH1059_05380. Alternatively: Decanoyl-[acp] + NADP+ <=> trans-Dec-2-enoyl-[acp] + NADPH + H+ (R04962, EC 1.3.1.10). Catalysed by enoyl-[acyl-carrier protein] reductase I: HH1059_05380.
17. Decanoyl-[acp] + Malonyl-[acyl-carrier protein] => 3-Oxododecanoyl-[acp]. Decanoyl-[acp] + Malonyl-[acyl-carrier protein] <=> 3-Oxododecanoyl-[acp] + CO2 + Acyl-carrier protein (R04963, EC 2.3.1.179, 2.3.1.41). Catalysed by 3-oxoacyl-[acyl-carrier-protein] synthase I: fabB; 3-oxoacyl-[acyl-carrier-protein] synthase II: fabF1.
18. 3-Oxododecanoyl-[acp] <=> (3R)-3-Hydroxydodecanoyl-[acyl-carrier protein]. (3R)-3-Hydroxydodecanoyl-[acyl-carrier protein] + NADP+ <=> 3-Oxododecanoyl-[acp] + NADPH + H+ (R04964, EC 1.1.1.100). Catalysed by 3-oxoacyl-[acyl-carrier protein] reductase: HH1059_12510, fabG_1.
19. (3R)-3-Hydroxydodecanoyl-[acyl-carrier protein] <=> trans-Dodec-2-enoyl-[acp]. (3R)-3-Hydroxydodecanoyl-[acyl-carrier protein] <=> trans-Dodec-2-enoyl-[acp] + H2O (R04965, EC 4.2.1.59). Catalysed by 3-hydroxyacyl-[acyl-carrier protein] dehydratase / trans-2-decenoyl-[acyl-carrier protein] isomerase: fabA; 3-hydroxyacyl-[acyl-carrier-protein] dehydratase: fabZ.
20. trans-Dodec-2-enoyl-[acp] <=> Dodecanoyl-[acyl-carrier protein]. Dodecanoyl-[acyl-carrier protein] + NAD+ <=> trans-Dodec-2-enoyl-[acp] + NADH + H+ (R04724, EC 1.3.1.9). Catalysed by enoyl-[acyl-carrier protein] reductase I: HH1059_05380. Alternatively: Dodecanoyl-[acyl-carrier protein] + NADP+ <=> trans-Dodec-2-enoyl-[acp] + NADPH + H+ (R04725, EC 1.3.1.10). Catalysed by enoyl-[acyl-carrier protein] reductase I: HH1059_05380.
21. Dodecanoyl-[acyl-carrier protein] + Malonyl-[acyl-carrier protein] => 3-Oxotetradecanoyl-[acp]. Dodecanoyl-[acyl-carrier protein] + Malonyl-[acyl-carrier protein] <=> 3-Oxotetradecanoyl-[acp] + CO2 + Acyl-carrier protein (R04726, EC 2.3.1.179, 2.3.1.41). Catalysed by 3-oxoacyl-[acyl-carrier-protein] synthase I: fabB; 3-oxoacyl-[acyl-carrier-protein] synthase II: fabF1.
22. 3-Oxotetradecanoyl-[acp] <=> (3R)-3-Hydroxytetradecanoyl-[acyl-carrier protein]. (3R)-3-Hydroxytetradecanoyl-[acyl-carrier protein] + NADP+ <=> 3-Oxotetradecanoyl-[acp] + NADPH + H+ (R04566, EC 1.1.1.100). Catalysed by 3-oxoacyl-[acyl-carrier protein] reductase: HH1059_12510, fabG_1.
23. (3R)-3-Hydroxytetradecanoyl-[acyl-carrier protein] <=> trans-Tetradec-2-enoyl-[acp]. (3R)-3-Hydroxytetradecanoyl-[acyl-carrier protein] <=> trans-Tetradec-2-enoyl-[acp] + H2O (R04568, EC 4.2.1.59). Catalysed by 3-hydroxyacyl-[acyl-carrier protein] dehydratase / trans-2-decenoyl-[acyl-carrier protein] isomerase: fabA; 3-hydroxyacyl-[acyl-carrier-protein] dehydratase: fabZ.
24. trans-Tetradec-2-enoyl-[acp] <=> Tetradecanoyl-[acp]. Tetradecanoyl-[acp] + NAD+ <=> trans-Tetradec-2-enoyl-[acp] + NADH + H+ (R04966, EC 1.3.1.9). Catalysed by enoyl-[acyl-carrier protein] reductase I: HH1059_05380. Alternatively: Tetradecanoyl-[acp] + NADP+ <=> trans-Tetradec-2-enoyl-[acp] + NADPH + H+ (R04967, EC 1.3.1.10). Catalysed by enoyl-[acyl-carrier protein] reductase I: HH1059_05380.
25. Tetradecanoyl-[acp] + Malonyl-[acyl-carrier protein] => 3-Oxohexadecanoyl-[acp]. Tetradecanoyl-[acp] + Malonyl-[acyl-carrier protein] <=> 3-Oxohexadecanoyl-[acp] + CO2 + Acyl-carrier protein (R04968, EC 2.3.1.179, 2.3.1.41). Catalysed by 3-oxoacyl-[acyl-carrier-protein] synthase I: fabB; 3-oxoacyl-[acyl-carrier-protein] synthase II: fabF1.
26. 3-Oxohexadecanoyl-[acp] <=> (3R)-3-Hydroxypalmitoyl-[acyl-carrier protein]. (3R)-3-Hydroxypalmitoyl-[acyl-carrier protein] + NADP+ <=> 3-Oxohexadecanoyl-[acp] + NADPH + H+ (R04543, EC 1.1.1.100). Catalysed by 3-oxoacyl-[acyl-carrier protein] reductase: HH1059_12510, fabG_1.
27. (3R)-3-Hydroxypalmitoyl-[acyl-carrier protein] <=> trans-Hexadec-2-enoyl-[acp]. (3R)-3-Hydroxypalmitoyl-[acyl-carrier protein] <=> trans-Hexadec-2-enoyl-[acp] + H2O (R04544, EC 4.2.1.59). Catalysed by 3-hydroxyacyl-[acyl-carrier protein] dehydratase / trans-2-decenoyl-[acyl-carrier protein] isomerase: fabA; 3-hydroxyacyl-[acyl-carrier-protein] dehydratase: fabZ.
28. trans-Hexadec-2-enoyl-[acp] <=> Hexadecanoyl-[acp]. Hexadecanoyl-[acp] + NAD+ <=> trans-Hexadec-2-enoyl-[acp] + NADH + H+ (R04969, EC 1.3.1.9). Catalysed by enoyl-[acyl-carrier protein] reductase I: HH1059_05380. Alternatively: Hexadecanoyl-[acp] + NADP+ <=> trans-Hexadec-2-enoyl-[acp] + NADPH + H+ (R04970, EC 1.3.1.10). Catalysed by enoyl-[acyl-carrier protein] reductase I: HH1059_05380.

Fatty acid biosynthesis, initiation (module M00082, complete in this genome)
1. Acetyl-CoA <=> Malonyl-CoA. ATP + Acetyl-CoA + HCO3- <=> ADP + Orthophosphate + Malonyl-CoA (R00742, EC 6.4.1.2). Catalysed by acetyl-CoA carboxylase, biotin carboxylase subunit: HH1059_01260; acetyl-CoA carboxylase carboxyl transferase subunit alpha: accA (HH1059_07780); acetyl-CoA carboxylase carboxyl transferase subunit beta: accD (HH1059_10250); acetyl-CoA carboxylase biotin carboxyl carrier protein: HH1059_01250.
2. Malonyl-CoA => Malonyl-[acyl-carrier protein]. Malonyl-CoA + Acyl-carrier protein <=> CoA + Malonyl-[acyl-carrier protein] (R01626, EC 2.3.1.39). Catalysed by [acyl-carrier-protein] S-malonyltransferase: fabD (HH1059_13000).
3. From the substrate of step 1: Acetyl-CoA => Acetyl-[acyl-carrier protein]. Reaction R01624. No gene is listed for this step.
4. Acetyl-[acyl-carrier protein] + Malonyl-[acyl-carrier protein] => Acetoacetyl-[acp]. Reaction R04355 (fabB, fabF1), as in step 1 of module M00083.
* Alternative to steps 3-4: Acetyl-CoA + Malonyl-[acyl-carrier protein] => Acetoacetyl-[acp]. Acetyl-CoA + Malonyl-[acyl-carrier protein] <=> Acetoacetyl-[acp] + CoA + CO2 (R10707, EC 2.3.1.180). Catalysed by 3-oxoacyl-[acyl-carrier-protein] synthase III: fabH (HH1059_13010).

Further reactions
* Hexadecanoic acid => Palmitoyl-CoA. ATP + Hexadecanoic acid + CoA <=> AMP + Palmitoyl-CoA + Diphosphate (R01280, EC 6.2.1.3). Catalysed by long-chain-fatty-acid---CoA ligase: HH1059_16240, faa1 (HH1059_11700).
* Acyl-[acyl-carrier protein] + Malonyl-[acyl-carrier protein] => 3-Oxoacyl-[acyl-carrier protein]. Acyl-[acyl-carrier protein] + Malonyl-[acyl-carrier protein] <=> 3-Oxoacyl-[acyl-carrier protein] + CO2 + Acyl-carrier protein (R02768, EC 2.3.1.179, 2.3.1.41). Catalysed by 3-oxoacyl-[acyl-carrier-protein] synthase I: fabB; 3-oxoacyl-[acyl-carrier-protein] synthase II: fabF1.
* 3-Oxoacyl-[acyl-carrier protein] <=> (3R)-3-Hydroxyacyl-[acyl-carrier protein]. (3R)-3-Hydroxyacyl-[acyl-carrier protein] + NADP+ <=> 3-Oxoacyl-[acyl-carrier protein] + NADPH + H+ (R02767, EC 1.1.1.100). Catalysed by 3-oxoacyl-[acyl-carrier protein] reductase: HH1059_12510, fabG_1.
* (3R)-3-Hydroxyacyl-[acyl-carrier protein] <=> trans-2,3-Dehydroacyl-[acyl-carrier protein]. (3R)-3-Hydroxyacyl-[acyl-carrier protein] <=> trans-2,3-Dehydroacyl-[acyl-carrier protein] + H2O (R10208, EC 4.2.1.59). Catalysed by 3-hydroxyacyl-[acyl-carrier protein] dehydratase / trans-2-decenoyl-[acyl-carrier protein] isomerase: fabA; 3-hydroxyacyl-[acyl-carrier-protein] dehydratase: fabZ.
* trans-2,3-Dehydroacyl-[acyl-carrier protein] <=> Acyl-[acyl-carrier protein]. Acyl-[acyl-carrier protein] + NAD+ <=> trans-2,3-Dehydroacyl-[acyl-carrier protein] + NADH + H+ (R01403, EC 1.3.1.9). Catalysed by enoyl-[acyl-carrier protein] reductase I: HH1059_05380.
* trans-2,3-Dehydroacyl-[acyl-carrier protein] <=> Acyl-[acyl-carrier protein]. Acyl-[acyl-carrier protein] + NADP+ <=> trans-2,3-Dehydroacyl-[acyl-carrier protein] + NADPH + H+ (R01404, EC 1.3.1.10). Catalysed by enoyl-[acyl-carrier protein] reductase I: HH1059_05380.
* Hexadecanoyl-[acp] + Malonyl-[acyl-carrier protein] => 3-Oxostearoyl-[acp]. Hexadecanoyl-[acp] + Malonyl-[acyl-carrier protein] <=> 3-Oxostearoyl-[acp] + Acyl-carrier protein + CO2 (R07762, EC 2.3.1.179, 2.3.1.41). Catalysed by 3-oxoacyl-[acyl-carrier-protein] synthase I: fabB; 3-oxoacyl-[acyl-carrier-protein] synthase II: fabF1.
* 3-Oxostearoyl-[acp] <=> (3R)-3-Hydroxyoctadecanoyl-[acyl-carrier protein]. 3-Oxostearoyl-[acp] + NADPH + H+ <=> (3R)-3-Hydroxyoctadecanoyl-[acyl-carrier protein] + NADP+ (R07763, EC 1.1.1.100). Catalysed by 3-oxoacyl-[acyl-carrier protein] reductase: HH1059_12510, fabG_1.
* (3R)-3-Hydroxyoctadecanoyl-[acyl-carrier protein] <=> (2E)-Octadecenoyl-[acp]. (3R)-3-Hydroxyoctadecanoyl-[acyl-carrier protein] <=> (2E)-Octadecenoyl-[acp] + H2O (R07764, EC 2.3.1.-, 4.2.1.-). Catalysed by 3-hydroxyacyl-[acyl-carrier-protein] dehydratase: fabZ.
* (2E)-Octadecenoyl-[acp] <=> Octadecanoyl-[acyl-carrier protein]. (2E)-Octadecenoyl-[acp] + NADH + H+ <=> Octadecanoyl-[acyl-carrier protein] + NAD+ (R07765, EC 1.3.1.9). Catalysed by enoyl-[acyl-carrier protein] reductase I: HH1059_05380.
* trans-Dec-2-enoyl-[acp] <=> cis-Dec-3-enoyl-[acp] (R07639, EC 5.3.3.14). Catalysed by 3-hydroxyacyl-[acyl-carrier protein] dehydratase / trans-2-decenoyl-[acyl-carrier protein] isomerase: fabA.
* Long-chain fatty acid => Long-chain acyl-CoA. ATP + Long-chain fatty acid + CoA <=> AMP + Diphosphate + Long-chain acyl-CoA (R00390, EC 6.2.1.3). Catalysed by long-chain-fatty-acid---CoA ligase: HH1059_16240, faa1.

Other genes on the map
* acpP (HH1059_12980): acyl carrier protein [K02078]

Modules complete in this genome
* beta-Oxidation, acyl-CoA synthesis (M00086)
* Fatty acid biosynthesis, initiation (M00082)
* Fatty acid biosynthesis, elongation (M00083)
